Organism: Sequoiadendron giganteum
Source: MapMan bin assignment (PLAZA 5.0)

Genes assigned to this bin (4):
SEGI_39538, SEGI_19366, SEGI_27313, SEGI_03210

MapMan bin: Amino acid metabolism > biosynthesis > aspartate family > aspartate-derived amino acids > methionine > L-homocysteine S-methyltransferase activities > methyl-tetrahydrofolate-dependent methionine synthase
Identifier: 4.1.2.2.6.2.1
Parent bin: Amino acid metabolism > biosynthesis > aspartate family > aspartate-derived amino acids > methionine > L-homocysteine S-methyltransferase activities
